A KEGG organism pathway
Organism: Bos taurus (cow) (Eukaryotes > Animals > Mammals > Artiodactyla)
The steps and any description are KEGG's general ones. This genome's genes are matched to them by orthology.

Interactions and regulation (reference wiring, genes placed by orthology):
* PTCH1 inhibits SMO.
* SMURF1/SMURF2 activates PTCH1.
* STK36 inhibits SUFU.
* GRK5/GRK4/GRK6 activates SMO by phosphorylation.
* PRKACA/PRKACB/PRKX activates SMO by phosphorylation.
* CSNK1A1 group (CSNK1A1, CSNK1B, CSNK1G3, CSNK1G2, CSNK1G1, CSNK1E, 100138998 [CSNK1A], 613515 [CSNK1A]) activates SMO by phosphorylation.

Genes:
* GSK3B (790875): glycogen synthase kinase-3 beta [K03083; EC 2.7.11.26]
* SKP1 (615427): S-phase kinase-associated protein 1 [K03094]
* 112446327: cullin-1-like [K03347]
* CUL1 (407228): cullin-1 [K03347]
* BTRC (534072): F-box/WD repeat-containing protein 1A [K03362]
* FBXW11 (540642): F-box/WD repeat-containing protein 11 isoform X3 [K03362]
* RBX1 (518880): E3 ubiquitin-protein ligase RBX1 [K03868; EC 2.3.2.32]
* 780968: E3 ubiquitin-protein ligase RBX1 [K03868; EC 2.3.2.32]
* CUL3 (534325): cullin-3 [K03869]
* PRKACA (282322): cAMP-dependent protein kinase catalytic subunit alpha [K04345; EC 2.7.11.11]
* PRKACB (282323): cAMP-dependent protein kinase catalytic subunit beta [K04345; EC 2.7.11.11]
* PRKX (505773): protein kinase, X-linked [K04345; EC 2.7.11.11]
* BMP4 (407216): bone morphogenetic protein 4 precursor [K04662]
* SMURF1 (513902): E3 ubiquitin-protein ligase SMURF1 isoform X3 [K04678; EC 2.3.2.26]
* SMURF2 (540826): E3 ubiquitin-protein ligase SMURF2 [K04678; EC 2.3.2.26]
* PTCH1 (520994): protein patched homolog 1 [K06225]
* SMO (539308): protein smoothened precursor [K06226]
* STK36 (508408): serine/threonine-protein kinase 36 [K06228; EC 2.7.11.1]
* SUFU (535067): suppressor of fused homolog [K06229]
* GRK5 (281801): G protein-coupled receptor kinase 5 [K08291; EC 2.7.11.16]
* GRK4 (512489): G protein-coupled receptor kinase 4 isoform X3 [K08291; EC 2.7.11.16]
* GRK6 (521413): G protein-coupled receptor kinase 6 isoform 1 [K08291; EC 2.7.11.16]
* 100138998: casein kinase I [K08957; EC 2.7.11.1]
* CSNK1A1 (282684): casein kinase I isoform alpha [K08957; EC 2.7.11.1]
* 613515: LOW QUALITY PROTEIN: casein kinase I [K08957; EC 2.7.11.1]
* CSNK1B (785423): casein kinase I isoform beta [K08957; EC 2.7.11.1]
* CSNK1G3 (407190): casein kinase I isoform gamma-3 [K08958; EC 2.7.11.1]
* CSNK1G2 (506060): casein kinase I isoform gamma-2 [K08958; EC 2.7.11.1]
* CSNK1G1 (527889): casein kinase I isoform gamma-1 [K08958; EC 2.7.11.1]
* CSNK1E (768234): casein kinase I [K08960; EC 2.7.11.1]
* EN2 (100337304): homeobox protein engrailed-2 [K09319]
* EN1 (529707): homeobox protein engrailed-1 [K09319]
* SPOPL (510817): speckle-type POZ protein-like isoform X1 [K10523]
* SPOP (530618): speckle-type POZ protein [K10523]
* HHAT (100336796): protein-cysteine N-palmitoyltransferase HHAT [K24678; EC 2.3.1.-]

The pathway described above: Hedgehog signaling pathway - fly - Bos taurus (cow)
KEGG pathway bta04341
Class: Environmental Information Processing > Signal transduction

Hedgehog (Hh) signaling plays essential roles in embryonic development and adult tissue homeostasis. It is first elucidated by genetic studies in Drosophila and the core of the Hh signaling pathway is conserved in evolution. The Hh signaling components include an important complex composed of Cos2, Fu, SuFu and Ci. In the absence of Hh, Ptc inhibits Smo and the complex promotes the formation of the Ci's repressor form CiR. In the presentation of Hh, binding Hh to Ptc relieves Smo repression, which results in Ci's activation and then the increased transcription of Hh target genes in the nucleus.
